# 935081 targets

Organism: Arabidopsis lyrata
Source: PlantRegMap
Method: promoter scan with the factor's binding motif, no further support

Genes with the motif in their promoter (142):
311357, 312113, 313572, 317898, 318596, 318821, 326030, 328078, 329101, 333308, 337040, 337930, 340505, 341309, 342859, 350063, 351862, 354973, 355774, 470389, 471555, 471961, 473086, 473107, 473111,
474041, 475007, 475096, 475836, 476240, 476241, 476651, 477194, 477595, 478185, 478323, 478894, 478935, 479045, 479589, 479805, 480691, 480692, 482961, 483324, 484624, 484840, 485083, 486431, 486912,
487654, 488271, 488427, 488840, 488863, 488961, 489120, 489203, 489231, 489574, 489951, 490321, 491018, 492596, 493465, 494254, 495010, 495778, 496397, 496440, 496574, 496835, 497009, 497020, 887298,
887627, 891336, 891509, 894136, 894754, 895327, 897133, 897210, 900573, 901769, 902782, 906417, 906742, 907436, 908123, 909828, 911565, 912705, 913404, 914615, 915039, 915144, 915730, 915934, 919043,
920489, 920647, 921341, 922613, 922801, 924399, 924426, 924660, 924697, 924746, 924996, 925020, 925338, 927599, 928255, 928601, 928903, 929469, 929678, 930123, 930204, 930411, 930731, 932787, 932962,
933276, 933591, 935970, 936540, 938476, 938605, 941753, 943214, 945879, 946710, 948992, 949517, 950045, 950369, 950804, 952677, 952678
